RrC8195_p1 targets
Raphanus raphanistrum, PlantRegMap

Method: promoter scan with the factor's binding motif, no further support

Genes with the motif in their promoter (927):
RrC595_p8, RrC3605_p2, RrC5027_p3, RrC3229_p2, RrC3202_p1, RrC2139_p2, RrC1805_p4, RrC4643_p2, RrC1641_p3, RrC8198_p1, RrC590_p9, RrC8339_p1, RrC3213_p4, RrC25613_p1, RrC7561_p2, RrC2421_p2, RrC29514_p1, RrC966_p1, RrC2858_p1, RrC580_p2, RrC233_p2, RrC10501_p2, RrC13810_p1, RrC226_p9, RrC5148_p2,
RrC3869_p2, RrC9_p11, RrC146_p10, RrC14855_p1, RrC5623_p1, RrC17577_p1, RrC7173_p3, RrC4493_p1, RrC414_p9, RrC1325_p6, RrC3315_p1, RrC656_p1, RrC3116_p1, RrC13126_p1, RrC6558_p3, RrC10455_p1, RrC616_p4, RrC19138_p1, RrC11718_p1, RrC17438_p1, RrC4911_p2, RrC25_p2, RrC11711_p2, RrC2909_p3, RrC3375_p4,
RrC30269_p1, RrC425_p10, RrC40_p2, RrC10353_p1, RrC4749_p1, RrC4505_p2, RrC1369_p2, RrC556_p8, RrC14485_p1, RrC15826_p1, RrC2626_p4, RrC37_p3, RrC3058_p4, RrC7094_p1, RrC14650_p1, RrC1337_p6, RrC1346_p3, RrC808_p5, RrC1518_p8, RrC18362_p1, RrC2946_p3, RrC8801_p2, RrC14779_p1, RrC28_p2, RrC472_p2,
RrC14779_p2, RrC733_p3, RrC2433_p2, RrC27775_p1, RrC8312_p1, RrC28757_p1, RrC6480_p3, RrC4780_p5, RrC2870_p1, RrC18984_p2, RrC8063_p1, RrC2531_p3, RrC4505_p3, RrC11780_p1, RrC5179_p1, RrC1963_p5, RrC303_p5, RrC4226_p1, RrC23580_p1, RrC2268_p1, RrC7892_p1, RrC1060_p6, RrC937_p10, RrC4945_p2, RrC1470_p4,
RrC636_p2, RrC16737_p1, RrC1548_p3, RrC17511_p1, RrC3487_p1, RrC1635_p4, RrC23933_p1, RrC3033_p2, RrC1837_p1, RrC1216_p4, RrC6873_p3, RrC1498_p3, RrC7095_p2, RrC21008_p1, RrC1988_p2, RrC815_p1, RrC866_p5, RrC16821_p1, RrC1110_p1, RrC1993_p2, RrC1551_p1, RrC11533_p1, RrC2353_p4, RrC7216_p1, RrC8299_p1,
RrC3911_p2, RrC12914_p1, RrC1299_p4, RrC5976_p2, RrC4835_p2, RrC24733_p1, RrC3899_p3, RrC28_p3, RrC1911_p3, RrC13315_p1, RrC3605_p3, RrC2110_p3, RrC18965_p1, RrC879_p4, RrC193_p10, RrC6836_p2, RrC3302_p2, RrC10256_p1, RrC6044_p1, RrC460_p5, RrC3_p7, RrC10266_p1, RrC26503_p1, RrC46008_p1, RrC3231_p4,
RrC8886_p2, RrC2608_p5, RrC8650_p3, RrC11798_p2, RrC1852_p1, RrC987_p6, RrC9489_p1, RrC22848_p1, RrC18792_p1, RrC9883_p1, RrC1526_p1, RrC19017_p1, RrC357_p8, RrC10009_p1, RrC15413_p1, RrC32368_p1, RrC2959_p3, RrC7095_p1, RrC419_p6, RrC30617_p1, RrC4073_p4, RrC4905_p2, RrC4000_p2, RrC16738_p1, RrC5894_p2,
RrC847_p6, RrC10785_p2, RrC1177_p2, RrC1685_p1, RrC845_p2, RrC195_p3, RrC3375_p2, RrC211_p6, RrC115_p12, RrC10235_p1, RrC1031_p2, RrC740_p5, RrC612_p3, RrC23766_p1, RrC37496_p1, RrC8414_p4, RrC31282_p1, RrC5767_p1, RrC1851_p1, RrC5668_p1, RrC109_p4, RrC1111_p3, RrC669_p7, RrC8024_p1, RrC9107_p1,
RrC3927_p2, RrC3440_p3, RrC495_p7, RrC201_p4, RrC1817_p3, RrC3_p14, RrC81_p1, RrC5945_p2, RrC1300_p1, RrC1267_p6, RrC2098_p4, RrC5073_p1, RrC11109_p2, RrC237_p6, RrC1299_p5, RrC265_p4, RrC1531_p6, RrC3050_p4, RrC762_p1, RrC8163_p2, RrC5859_p3, RrC39386_p1, RrC3549_p1, RrC7543_p2, RrC1136_p1,
RrC488_p2, RrC5245_p2, RrC6344_p1, RrC1209_p2, RrC715_p1, RrC5608_p1, RrC4095_p2, RrC908_p6, RrC110_p14, RrC16576_p1, RrC3167_p1, RrC10403_p1, RrC4561_p3, RrC345_p1, RrC3398_p2, RrC16468_p1, RrC8_p14, RrC21633_p1, RrC12345_p1, RrC2168_p4, RrC580_p5, RrC4709_p1, RrC3285_p6, RrC3676_p2, RrC1755_p5,
RrC13852_p3, RrC22799_p1, RrC306_p6, RrC29416_p1, RrC10458_p1, RrC12626_p2, RrC136_p1, RrC6254_p2, RrC4166_p1, RrC6726_p2, RrC14763_p1, RrC1447_p2, RrC4604_p3, RrC14432_p2, RrC196_p8, RrC266_p1, RrC3417_p1, RrC2879_p3, RrC4053_p1, RrC3437_p2, RrC4728_p1, RrC25316_p1, RrC2063_p1, RrC7062_p2, RrC4058_p1,
RrC12791_p1, RrC1011_p5, RrC3311_p4, RrC661_p2, RrC30907_p1, RrC26279_p1, RrC147_p10, RrC3454_p1, RrC19563_p1, RrC18250_p1, RrC83_p8, RrC2435_p2, RrC244_p4, RrC13749_p1, RrC2510_p3, RrC6210_p3, RrC4817_p3, RrC3604_p1, RrC4600_p2, RrC4833_p1, RrC4983_p2, RrC524_p5, RrC3311_p3, RrC8501_p1, RrC12512_p1,
RrC1441_p5, RrC5606_p3, RrC1645_p2, RrC4739_p1, RrC11410_p1, RrC178_p6, RrC3164_p1, RrC1904_p2, RrC1122_p3, RrC4055_p1, RrC876_p1, RrC9894_p2, RrC761_p2, RrC1283_p4, RrC2658_p3, RrC3444_p3, RrC3901_p3, RrC892_p4, RrC301_p2, RrC988_p1, RrC3437_p1, RrC6612_p4, RrC4934_p1, RrC10405_p2, RrC3583_p1,
RrC7819_p1, RrC4896_p2, RrC16115_p2, RrC11509_p1, RrC3440_p4, RrC11249_p1, RrC25015_p1, RrC24749_p1, RrC15630_p1, RrC57554_p1, RrC4599_p2, RrC2655_p2, RrC9725_p1, RrC8064_p1, RrC845_p1, RrC2552_p1, RrC477_p1, RrC6226_p4, RrC12608_p1, RrC5161_p2, RrC577_p6, RrC2773_p7, RrC14265_p1, RrC12333_p1, RrC247_p4,
RrC10913_p2, RrC13695_p1, RrC20_p17, RrC351_p4, RrC21822_p1, RrC4365_p2, RrC665_p4, RrC721_p4, RrC15491_p1, RrC17019_p1, RrC2247_p2, RrC6984_p1, RrC23459_p2, RrC6452_p3, RrC37967_p1, RrC4157_p3, RrC1040_p1, RrC21907_p1, RrC13886_p2, RrC6452_p4, RrC2297_p1, RrC1359_p3, RrC153_p3, RrC11700_p3, RrC52_p5,
RrC247_p8, RrC14748_p1, RrC463_p3, RrC479_p2, RrC9071_p1, RrC4794_p1, RrC3477_p2, RrC15765_p1, RrC1881_p6, RrC7343_p1, RrC42_p5, RrC855_p2, RrC1021_p4, RrC6786_p2, RrC17951_p1, RrC1879_p2, RrC4894_p1, RrC4850_p5, RrC17114_p1, RrC7020_p2, RrC1518_p9, RrC1214_p3, RrC9424_p2, RrC2500_p5, RrC2204_p2,
RrC3583_p5, RrC3930_p1, RrC18229_p1, RrC946_p1, RrC19_p4, RrC4630_p1, RrC4063_p2, RrC3338_p1, RrC1719_p4, RrC7802_p1, RrC8123_p2, RrC203_p1, RrC954_p2, RrC3145_p4, RrC8980_p1, RrC9957_p2, RrC18015_p1, RrC14997_p1, RrC4188_p2, RrC9593_p1, RrC159_p9, RrC6826_p2, RrC1690_p4, RrC64177_p1, RrC1051_p5,
RrC4433_p1, RrC1326_p2, RrC3549_p3, RrC2901_p1, RrC24348_p1, RrC3946_p2, RrC1881_p3, RrC148_p3, RrC17_p13, RrC2674_p5, RrC9957_p1, RrC5150_p5, RrC3983_p3, RrC7780_p2, RrC2461_p1, RrC8082_p2, RrC3393_p4, RrC2432_p3, RrC2170_p2, RrC6960_p1, RrC9695_p2, RrC2702_p1, RrC35023_p1, RrC3457_p1, RrC3626_p1,
RrC1082_p4, RrC18851_p2, RrC22393_p1, RrC1838_p2, RrC2747_p2, RrC2202_p4, RrC984_p3, RrC3108_p3, RrC481_p2, RrC841_p4, RrC5405_p2, RrC3763_p2, RrC173_p12, RrC7641_p1, RrC1815_p2, RrC3027_p1, RrC10754_p1, RrC5367_p3, RrC450_p1, RrC233_p6, RrC14852_p1, RrC1739_p6, RrC979_p1, RrC3672_p3, RrC6564_p1,
RrC628_p1, RrC1216_p3, RrC765_p4, RrC3250_p3, RrC9399_p1, RrC5132_p3, RrC11908_p2, RrC31474_p1, RrC10033_p2, RrC19054_p1, RrC1834_p1, RrC7455_p1, RrC543_p6, RrC135_p6, RrC21796_p1, RrC19434_p1, RrC13349_p1, RrC2282_p2, RrC523_p7, RrC6470_p2, RrC29242_p1, RrC337_p4, RrC300_p4, RrC8216_p1, RrC1969_p2,
RrC1379_p1, RrC481_p3, RrC6923_p1, RrC124_p2, RrC1241_p3, RrC4253_p2, RrC2235_p1, RrC736_p1, RrC23486_p1, RrC2708_p2, RrC7898_p2, RrC20008_p1, RrC6082_p2, RrC522_p1, RrC656_p5, RrC27869_p1, RrC2093_p2, RrC917_p2, RrC4676_p2, RrC3923_p3, RrC21342_p2, RrC4402_p3, RrC7270_p2, RrC7982_p1, RrC15216_p1,
RrC3306_p5, RrC15584_p1, RrC25478_p1, RrC1502_p4, RrC10594_p1, RrC3918_p1, RrC302_p10, RrC1310_p2, RrC14908_p1, RrC2400_p2, RrC13007_p2, RrC1244_p3, RrC6_p1, RrC15708_p1, RrC886_p2, RrC2149_p3, RrC9539_p1, RrC7276_p1, RrC14763_p2, RrC2114_p2, RrC1419_p4, RrC1930_p5, RrC6876_p3, RrC16587_p2, RrC1847_p2,
RrC2908_p2, RrC2592_p3, RrC5843_p4, RrC2090_p5, RrC976_p6, RrC4288_p1, RrC4573_p2, RrC7014_p2, RrC15578_p1, RrC5713_p1, RrC9586_p1, RrC10931_p2, RrC327_p1, RrC8075_p3, RrC31140_p1, RrC1136_p2, RrC4050_p3, RrC1273_p4, RrC2044_p2, RrC27_p5, RrC275_p1, RrC6715_p1, RrC2973_p1, RrC265_p3, RrC1873_p1,
RrC2036_p2, RrC3638_p1, RrC919_p3, RrC8287_p3, RrC3619_p2, RrC7771_p1, RrC8856_p1, RrC9803_p1, RrC242_p5, RrC304_p4, RrC4607_p1, RrC3648_p1, RrC2509_p1, RrC1211_p2, RrC15765_p2, RrC937_p9, RrC7393_p1, RrC990_p5, RrC24212_p1, RrC2492_p1, RrC256_p7, RrC3091_p1, RrC573_p5, RrC9290_p3, RrC11014_p1,
RrC968_p1, RrC976_p4, RrC10405_p1, RrC27097_p1, RrC44_p7, RrC1314_p2, RrC32234_p1, RrC827_p2, RrC12691_p2, RrC7706_p1, RrC7439_p2, RrC1491_p4, RrC3398_p1, RrC6737_p2, RrC353_p10, RrC23357_p1, RrC22334_p1, RrC13227_p1, RrC16129_p2, RrC3115_p2, RrC4006_p1, RrC1770_p2, RrC17922_p1, RrC7315_p1, RrC1281_p4,
RrC23190_p1, RrC802_p1, RrC1178_p1, RrC10108_p1, RrC2545_p2, RrC1069_p4, RrC19890_p1, RrC1360_p5, RrC3755_p3, RrC3958_p1, RrC12042_p1, RrC564_p4, RrC254_p8, RrC328_p3, RrC15787_p1, RrC6941_p1, RrC14285_p1, RrC451_p7, RrC2403_p1, RrC1820_p2, RrC10256_p2, RrC3048_p2, RrC10109_p1, RrC3855_p1, RrC18229_p2,
RrC110_p13, RrC765_p5, RrC3910_p1, RrC796_p6, RrC784_p2, RrC8639_p1, RrC21279_p1, RrC193_p6, RrC3651_p4, RrC11196_p1, RrC5698_p1, RrC1244_p4, RrC20627_p1, RrC568_p8, RrC19343_p1, RrC30851_p1, RrC2063_p2, RrC301_p3, RrC33_p6, RrC23267_p1, RrC3818_p1, RrC1059_p1, RrC855_p4, RrC7281_p2, RrC12109_p1,
RrC9679_p1, RrC19588_p1, RrC774_p1, RrC4896_p1, RrC10903_p1, RrC245_p4, RrC1964_p2, RrC5428_p2, RrC834_p6, RrC14533_p1, RrC4650_p2, RrC1005_p2, RrC5681_p1, RrC3090_p1, RrC723_p5, RrC429_p5, RrC1509_p4, RrC3411_p1, RrC9_p10, RrC14513_p1, RrC9_p12, RrC578_p2, RrC7370_p1, RrC9276_p1, RrC4063_p3,
RrC7852_p1, RrC895_p1, RrC2127_p2, RrC1095_p7, RrC17600_p1, RrC48_p3, RrC2282_p1, RrC12855_p1, RrC3712_p2, RrC13649_p1, RrC5011_p1, RrC1020_p4, RrC392_p5, RrC23079_p1, RrC214_p3, RrC4613_p3, RrC18084_p1, RrC13436_p2, RrC3783_p4, RrC3421_p2, RrC23624_p1, RrC2774_p1, RrC2010_p1, RrC345_p2, RrC5694_p2,
RrC3695_p1, RrC7454_p2, RrC5892_p4, RrC740_p6, RrC7921_p1, RrC8500_p2, RrC197_p5, RrC20_p7, RrC951_p7, RrC87_p17, RrC1288_p2, RrC6068_p1, RrC16_p3, RrC3087_p4, RrC170_p12, RrC7781_p2, RrC14312_p2, RrC1133_p6, RrC10654_p3, RrC3343_p4, RrC1519_p5, RrC1177_p4, RrC145_p1, RrC1373_p3, RrC9378_p1,
RrC9558_p1, RrC6176_p1, RrC37_p2, RrC79_p2, RrC564_p3, RrC5438_p1, RrC3039_p3, RrC1095_p6, RrC2529_p2, RrC576_p4, RrC761_p1, RrC4644_p1, RrC17951_p2, RrC368_p6, RrC7476_p3, RrC2759_p1, RrC490_p5, RrC2268_p2, RrC723_p4, RrC653_p3, RrC13905_p1, RrC284_p7, RrC5908_p1, RrC11627_p1, RrC10797_p2,
RrC12050_p2, RrC23066_p1, RrC24818_p1, RrC98_p6, RrC6665_p2, RrC10847_p2, RrC684_p3, RrC101_p1, RrC6_p7, RrC12439_p1, RrC1852_p2, RrC2309_p1, RrC14_p2, RrC7520_p1, RrC12662_p1, RrC7849_p1, RrC15278_p1, RrC13448_p1, RrC2548_p2, RrC27884_p1, RrC7070_p1, RrC1402_p2, RrC766_p4, RrC9402_p1, RrC9393_p1,
RrC250_p1, RrC20668_p2, RrC9715_p3, RrC27730_p1, RrC696_p5, RrC1258_p1, RrC1233_p5, RrC1150_p3, RrC9481_p2, RrC12416_p1, RrC421_p9, RrC40412_p1, RrC7886_p2, RrC5002_p2, RrC18181_p1, RrC6962_p1, RrC18400_p2, RrC8283_p3, RrC4214_p2, RrC7603_p1, RrC98_p7, RrC8537_p2, RrC6910_p3, RrC14827_p2, RrC1844_p5,
RrC421_p8, RrC3086_p2, RrC6605_p1, RrC9181_p1, RrC4654_p3, RrC13787_p1, RrC523_p2, RrC21055_p1, RrC14853_p1, RrC48_p2, RrC144_p3, RrC3908_p3, RrC6714_p1, RrC16619_p1, RrC2510_p4, RrC474_p4, RrC1258_p3, RrC17465_p1, RrC6712_p2, RrC3096_p1, RrC3683_p3, RrC9028_p1, RrC7916_p2, RrC2463_p5, RrC4613_p2,
RrC72_p7, RrC544_p7, RrC618_p4, RrC3497_p1, RrC419_p5, RrC11503_p1, RrC2531_p4, RrC17242_p2, RrC4600_p1, RrC4172_p1, RrC72_p2, RrC11452_p1, RrC7420_p1, RrC1526_p3, RrC4020_p2, RrC33064_p1, RrC3310_p3, RrC3069_p1, RrC8058_p2, RrC17601_p1, RrC4040_p2, RrC7546_p1, RrC1340_p3, RrC7585_p1, RrC47139_p1,
RrC1691_p2, RrC52_p7, RrC9695_p3, RrC14855_p2, RrC140_p7, RrC26108_p1, RrC1869_p6, RrC22672_p1, RrC6861_p4, RrC4762_p1, RrC19_p1, RrC2776_p1, RrC4055_p2, RrC10242_p1, RrC16479_p2, RrC5009_p1, RrC4161_p1, RrC1823_p3, RrC1924_p2, RrC113_p1, RrC2852_p2, RrC544_p3, RrC2723_p3, RrC1032_p3, RrC4925_p4,
RrC1133_p5, RrC5491_p1, RrC547_p7, RrC24489_p1, RrC6968_p2, RrC10851_p1, RrC30549_p1, RrC34_p3, RrC842_p2, RrC17805_p1, RrC62_p4, RrC7510_p2, RrC21580_p1, RrC2_p7, RrC539_p8, RrC121_p3, RrC3058_p5, RrC7159_p3, RrC264_p5, RrC15100_p1, RrC1754_p2, RrC4177_p2, RrC15138_p1, RrC10895_p1, RrC1197_p5,
RrC8368_p1, RrC1191_p2
